A KEGG organism pathway
Organism: Hymenobacter sedentarius (Prokaryotes > Bacteria > Bacteroidota > Hymenobacter)
Genes are placed on KEGG's reference pathway by orthology. The organism may not use every step.

Reactions
  Trinitrotoluene => 4-Hydroxylamino-2,6-dinitrotoluene. Trinitrotoluene + 2 NADPH + 2 H+ <=> 4-Hydroxylamino-2,6-dinitrotoluene + 2 NADP+ + H2O (R08014, EC 1.-.-.-). Catalysed by N-ethylmaleimide reductase: AUC43_01615.
  Trinitrotoluene => 4-Hydroxylamino-2,6-dinitrotoluene. Trinitrotoluene + 2 NADH + 2 H+ <=> 4-Hydroxylamino-2,6-dinitrotoluene + 2 NAD+ + H2O (R08017, EC 1.-.-.-). Catalysed by N-ethylmaleimide reductase: AUC43_01615.
  Trinitrotoluene => 2-Hydroxylamino-4,6-dinitrotoluene. Trinitrotoluene + 2 NADH + 2 H+ <=> 2-Hydroxylamino-4,6-dinitrotoluene + 2 NAD+ + H2O (R08042, EC 1.-.-.-). Catalysed by N-ethylmaleimide reductase: AUC43_01615.

This pathway is Nitrotoluene degradation - Hymenobacter sedentarius.
KEGG pathway hyg00633
Class: Metabolism > Xenobiotics biodegradation and metabolism
